Amino acid metabolism > biosynthesis > aspartate family > asparagine > asparagine aminotransaminase
Digitaria exilis, MapMan bin assignment (PLAZA 5.0)

Identifier: 4.1.2.1.3
Parent bin: Amino acid metabolism > biosynthesis > aspartate family > asparagine

Genes assigned to this bin (2):
- Dexi6B01G0016270
- Dexi6A01G0017570
